Dimethylallyl diphosphate biosynthesis in Rhodospirillum rubrum ATCC 11170

Class: Isoprenoid biosynthesis. Proteins placed by automatic annotation (unreviewed entries).

Sub-pathway: dimethylallyl diphosphate from (2E)-4-hydroxy-3-methylbutenyl diphosphate
Step 1 of 1: 4-hydroxy-3-methylbut-2-enyl diphosphate reductase (EC 1.17.7.4). Genes: ispH (Rru_A0059, Q2RYD1)
  dimethylallyl diphosphate + 2 oxidized [2Fe-2S]-[ferredoxin] + H2O = (2E)-4-hydroxy-3-methylbut-2-enyl diphosphate + 2 reduced [2Fe-2S]-[ferredoxin] + 2 H(+) [RHEA:24825]
  isopentenyl diphosphate + 2 oxidized [2Fe-2S]-[ferredoxin] + H2O = (2E)-4-hydroxy-3-methylbut-2-enyl diphosphate + 2 reduced [2Fe-2S]-[ferredoxin] + 2 H(+) [RHEA:24488]
